Histidine metabolism in Bacteroides thetaiotaomicron ERR1022331
Subsystem of AGORA2 Bacteroides thetaiotaomicron ERR1022331, a genome-scale metabolic model of Bacteroides thetaiotaomicron ERR1022331, version 2.01. It holds 14 reactions and 12 genes.

1. ATP phosphoribosyltransferase, EC 2.4.2.17
   ATP + 5-Phospho-alpha-D-ribose 1-diphosphate -> Diphosphate + 1-(5-Phosphoribosyl)-ATP  (cytosol)
   Genes: ERR1022331.contigs.RAST.CDS.4271

2. phosphoribosyl-ATP pyrophosphatase, EC 3.6.1.31
   H2O + 1-(5-Phosphoribosyl)-ATP -> H+ + Diphosphate + 1-(5-Phosphoribosyl)-AMP  (cytosol)
   Genes: ERR1022331.contigs.RAST.CDS.3294 and ERR1022331.contigs.RAST.CDS.3294

3. phosphoribosyl-AMP cyclohydrolase, EC 3.5.4.19
   H2O + 1-(5-Phosphoribosyl)-AMP -> 1-(5-Phosphoribosyl)-5-[(5-phosphoribosylamino)methylideneamino]imidazole-4-carboxamide  (cytosol)
   Genes: ERR1022331.contigs.RAST.CDS.3294 and ERR1022331.contigs.RAST.CDS.3294

4. 1-(5-phosphoribosyl)-5-[(5-phosphoribosylamino)methylideneamino)imidazole-4-carboxamide isomerase, EC 5.3.1.16
   1-(5-Phosphoribosyl)-5-[(5-phosphoribosylamino)methylideneamino]imidazole-4-carboxamide <-> 5-[(5-phospho-1-deoxyribulos-1-ylamino)methylideneamino]-1-(5-phosphoribosyl)imidazole-4-carboxamide  (cytosol)
   Genes: ERR1022331.contigs.RAST.CDS.3292

5. Imidazole-glycerol-3-phosphate synthase, EC 2.4.2.-
   L-glutamine + 5-[(5-phospho-1-deoxyribulos-1-ylamino)methylideneamino]-1-(5-phosphoribosyl)imidazole-4-carboxamide -> 5-Amino-1-(5-Phospho-D-ribosyl)imidazole-4-carboxamide + D-erythro-1-(Imidazol-4-yl)glycerol 3-phosphate + L-glutamate + H+  (cytosol)
   Genes: ERR1022331.contigs.RAST.CDS.3291 and ERR1022331.contigs.RAST.CDS.3293

6. imidazoleglycerol-phosphate dehydratase, EC 4.2.1.19
   D-erythro-1-(Imidazol-4-yl)glycerol 3-phosphate -> H2O + 3-(Imidazol-4-yl)-2-oxopropyl phosphate  (cytosol)
   Genes: ERR1022331.contigs.RAST.CDS.4268

7. Histidinol-phosphate aminotransferase (EC 2.6.1.9)
   2-Oxoglutarate + L-Histidinol phosphate <-> L-glutamate + 3-(Imidazol-4-yl)-2-oxopropyl phosphate  (cytosol)
   Genes: unknown gene and ERR1022331.contigs.RAST.CDS.4269

8. histidinol-phosphatase, EC 3.1.3.15
   H2O + L-Histidinol phosphate -> L-Histidinol + phosphate  (cytosol)
   Genes: ERR1022331.contigs.RAST.CDS.4268

9. L-histidinol:NAD+ oxidoreductase
   L-Histidinol + NAD+ <-> H+ + L-Histidinal + NADH  (cytosol)
   Genes: ERR1022331.contigs.RAST.CDS.4270

10. L-histidinal:NAD+ oxidoreductase
   H2O + L-Histidinal + NAD+ -> 2 H+ + L-histidine + NADH  (cytosol)
   Genes: ERR1022331.contigs.RAST.CDS.4270

11. Histidase, EC 4.3.1.3
   L-histidine -> Ammonium + Urocanate  (cytosol)
   Genes: ERR1022331.contigs.RAST.CDS.5026

12. Urocanase, EC 4.2.1.49
   H2O + Urocanate -> 4-Imidazolone-5-propanoate  (cytosol)
   Genes: ERR1022331.contigs.RAST.CDS.5022

13. Imidazolonepropionase, EC 3.5.2.7
   4-Imidazolone-5-propanoate + H2O -> N-Formimidoyl-L-glutamate + H+  (cytosol)
   Genes: ERR1022331.contigs.RAST.CDS.5024

14. iad[c] amidohydrolase, EC 3.5.1.4
   H2O + Indole-3-acetamide -> indole-3-acetate + Ammonium  (cytosol)
   Genes: ERR1022331.contigs.RAST.CDS.2294

Genes: ERR1022331.contigs.RAST.CDS.4271, ERR1022331.contigs.RAST.CDS.5026, ERR1022331.contigs.RAST.CDS.4270, ERR1022331.contigs.RAST.CDS.4268, ERR1022331.contigs.RAST.CDS.4269, ERR1022331.contigs.RAST.CDS.3291, ERR1022331.contigs.RAST.CDS.3293, ERR1022331.contigs.RAST.CDS.2294, ERR1022331.contigs.RAST.CDS.5024, ERR1022331.contigs.RAST.CDS.3294, ERR1022331.contigs.RAST.CDS.3292, ERR1022331.contigs.RAST.CDS.5022